Pathway: Various types of N-glycan biosynthesis - Plasmodium gaboni
KEGG pathway pgab00513
Organism: Plasmodium gaboni (Eukaryotes > Protists > Alveolates > Apicomplexans)
Genes are placed on KEGG's reference pathway by orthology. The organism may not use every step.
Only part of this genome's gene assignments is listed here.
Class: Metabolism > Glycan biosynthesis and metabolism

Reactions
(Glc)3 (GlcNAc)2 (Man)9 (PP-Dol)1 + Protein asparagine => Dolichyl diphosphate + (Glc)3 (GlcNAc)2 (Man)9 (Asn)1. Protein asparagine + G00008 <=> Dolichyl diphosphate + G00009 (R05976, EC 2.4.99.18). Catalysed by dolichyl-diphosphooligosaccharide---protein glycosyltransferase: PGSY75_1116600.
UDP-N-acetyl-D-glucosamine + N-Acetyl-D-glucosaminyldiphosphodolichol <=> UDP + N,N'-Chitobiosyldiphosphodolichol (R05970, EC 2.4.1.141). Catalysed by beta-1,4-N-acetylglucosaminyltransferase: PGSY75_0806400; beta-1,4-N-acetylglucosaminyltransferase: PGSY75_0211600.
